Organism: Chara braunii
Source: MapMan bin assignment (PLAZA 5.0)

Large component ECR1 (1):
CBR_g30851

Small component AXR1/AXL (2):
CBR_g50442, CBR_g55862

MapMan bin: Protein homeostasis > ubiquitin-proteasome system > ubiquitin-fold protein conjugation > RUB/NEDD8 conjugation (neddylation) > RUB activating E1 heterodimer
Identifier: 19.2.2.3.2
Parent bin: Protein homeostasis > ubiquitin-proteasome system > ubiquitin-fold protein conjugation > RUB/NEDD8 conjugation (neddylation)
Child terms with annotated genes: Protein homeostasis > ubiquitin-proteasome system > ubiquitin-fold protein conjugation > RUB/NEDD8 conjugation (neddylation) > RUB activating E1 heterodimer > large component ECR1 (1); Protein homeostasis > ubiquitin-proteasome system > ubiquitin-fold protein conjugation > RUB/NEDD8 conjugation (neddylation) > RUB activating E1 heterodimer > small component AXR1/AXL (2)
